A KEGG organism pathway
Organism: Theileria equi (Eukaryotes > Protists > Alveolates > Apicomplexans)
Derived from the reference map by orthology, which does not show that the pathway is active here.

## Genes
* BEWA_033350: chromatin assembly factor 1, putative [K10752]
* BEWA_038490: chromatin assembly factor 1 subunit, putative [K10752]
* BEWA_010870: hypothetical protein [K10695; EC 2.3.2.27]
* BEWA_013140: Ubiquitin-conjugating enzyme family member protein [K06689; EC 2.3.2.23]
* BEWA_016200: hypothetical protein [K03094]
* BEWA_012320: Ubiquitin carboxyl-terminal hydrolase family member protein [K11838; EC 3.4.19.12]
* BEWA_040570: casein kinase II beta chain, putative [K03115]
* BEWA_023880: casein kinase II beta chain, putative [K03115]
* BEWA_017550: histone deacetylase, putative [K06067; EC 3.5.1.98]

This pathway is Polycomb repressive complex - Theileria equi.
KEGG pathway beq03083
Class: Genetic Information Processing > Chromosome
